# alpha-Linolenic acid metabolism - Rhodospirillum centenum
KEGG pathway rce00592
Organism: Rhodospirillum centenum (Prokaryotes > Bacteria > Alphaproteobacteria > Rhodospirillum)
Projected from a reference pathway through KEGG orthologs, so not all of it need apply to this organism.
Class: Metabolism > Lipid metabolism

Reactions
- 3-Oxo-OPC8-CoA => OPC6-CoA. OPC6-CoA + Acetyl-CoA <=> CoA + 3-Oxo-OPC8-CoA (R07891, EC 2.3.1.16). Catalysed by acetyl-CoA acyltransferase: fadA (RC1_1948).
- 3-Oxo-OPC6-CoA => OPC4-CoA. OPC4-CoA + Acetyl-CoA <=> CoA + 3-Oxo-OPC6-CoA (R07895, EC 2.3.1.16). Catalysed by acetyl-CoA acyltransferase: fadA.
- 3-Oxo-OPC4-CoA => (+)-7-Isojasmonic acid CoA. (+)-7-Isojasmonic acid CoA + Acetyl-CoA <=> CoA + 3-Oxo-OPC4-CoA (R07899, EC 2.3.1.16). Catalysed by acetyl-CoA acyltransferase: fadA.
